Organism: Microbacterium marinum. Proteins placed by automatic annotation (unreviewed entries).

Sub-pathway: 5-phospho-alpha-D-ribose 1-diphosphate from D-ribose 5-phosphate (route I)
Step 1 of 1: ribose-phosphate diphosphokinase (EC 2.7.6.1). Genes: prs (BKA24_001451, A0A7W7FI75)
  D-ribose 5-phosphate + ATP = 5-phospho-alpha-D-ribose 1-diphosphate + AMP + H(+) [RHEA:15609]

Pathway: 5-phospho-alpha-D-ribose 1-diphosphate biosynthesis (metabolic intermediate biosynthesis) in Microbacterium marinum.
